Protein sumoylation in Arabidopsis thaliana

Class: Protein modification. Proteins placed by automatic annotation (unreviewed entries).

Other members. Genes: SAE2 (At2g21470, F4IHI1)
